Organism: Manihot esculenta
Source: MapMan bin assignment (MapMan store resource 540)

FtsZ prokaryotic-tubulin filaments (3):
LOC110612052 LOC110621084 LOC110622123

Assembly regulator (1):
LOC110606125

Dynamin-like protein (1):
- LOC110624046 (dynamin-like protein ARC5)

ARC5-recruitment factor (5):
- manes.01g249300
- LOC110630796
- manes.17g098400
- LOC110600914
- LOC110616650

MapMan bin: Cell division > plastid division > contractile complex
Identifier: 13.5.1
Parent bin: Cell division > plastid division
Child terms with annotated genes: Cell division > plastid division > contractile complex > FtsZ prokaryotic-tubulin filaments (3); Cell division > plastid division > contractile complex > assembly regulator (ARC6) (1); Cell division > plastid division > contractile complex > dynamin-like protein (ARC5) (1); Cell division > plastid division > contractile complex > ARC5-recruitment factor (PDV) (5)
